Folate biosynthesis - Hymenobacter nivis
KEGG pathway hnv00790
Organism: Hymenobacter nivis (Prokaryotes > Bacteria > Bacteroidota > Hymenobacter)
Projected from a reference pathway through KEGG orthologs, so not all of it need apply to this organism.
Only part of this genome's gene assignments is listed here.
Class: Metabolism > Metabolism of cofactors and vitamins

Tetrahydrofolate biosynthesis, GTP => THF (module M00126, partly present)
1. GTP => Formamidopyrimidine nucleoside triphosphate. GTP + H2O <=> Formamidopyrimidine nucleoside triphosphate (R00428, EC 3.5.4.16). Catalysed by GTP cyclohydrolase IA: DDQ68_11295.
2. Formamidopyrimidine nucleoside triphosphate => 2,5-Diaminopyrimidine nucleoside triphosphate. Formamidopyrimidine nucleoside triphosphate + H2O <=> 2,5-Diaminopyrimidine nucleoside triphosphate + Formate (R05046, EC 3.5.4.16). Catalysed by GTP cyclohydrolase IA: DDQ68_11295.
3. 2,5-Diaminopyrimidine nucleoside triphosphate <=> 2,5-Diamino-6-(5'-triphosphoryl-3',4'-trihydroxy-2'-oxopentyl)-amino-4-oxopyrimidine (R05048, EC 3.5.4.16). Catalysed by GTP cyclohydrolase IA: DDQ68_11295.
4. 2,5-Diamino-6-(5'-triphosphoryl-3',4'-trihydroxy-2'-oxopentyl)-amino-4-oxopyrimidine => 7,8-Dihydroneopterin 3'-triphosphate. 7,8-Dihydroneopterin 3'-triphosphate + H2O <=> 2,5-Diamino-6-(5'-triphosphoryl-3',4'-trihydroxy-2'-oxopentyl)-amino-4-oxopyrimidine (R04639, EC 3.5.4.16). Catalysed by GTP cyclohydrolase IA: DDQ68_11295.
5. 7,8-Dihydroneopterin 3'-triphosphate => Dihydroneopterin phosphate. Reaction R04638.
6. Dihydroneopterin phosphate => 7,8-Dihydroneopterin. Reaction R04621.
* Alternative to steps 5-6: 7,8-Dihydroneopterin 3'-triphosphate => 7,8-Dihydroneopterin. 7,8-Dihydroneopterin 3'-triphosphate + 3 H2O <=> 7,8-Dihydroneopterin + 3 Orthophosphate (R04620, EC 3.1.3.1). Catalysed by alkaline phosphatase: DDQ68_03275.
7. 7,8-Dihydroneopterin => 6-(Hydroxymethyl)-7,8-dihydropterin. 7,8-Dihydroneopterin <=> Glycolaldehyde + 6-(Hydroxymethyl)-7,8-dihydropterin (R03504, EC 4.1.2.25). Catalysed by 7,8-dihydroneopterin aldolase/epimerase/oxygenase: folB (DDQ68_11145).
8. 6-(Hydroxymethyl)-7,8-dihydropterin => 6-Hydroxymethyl-7,8-dihydropterin diphosphate. ATP + 6-(Hydroxymethyl)-7,8-dihydropterin <=> AMP + 6-Hydroxymethyl-7,8-dihydropterin diphosphate (R03503, EC 2.7.6.3). Catalysed by 2-amino-4-hydroxy-6-hydroxymethyldihydropteridine diphosphokinase: folK (DDQ68_22230).
9. From the product of step 7: 6-(Hydroxymethyl)-7,8-dihydropterin => Dihydropteroate. 6-(Hydroxymethyl)-7,8-dihydropterin + 4-Aminobenzoate <=> Dihydropteroate + H2O (R03066, EC 2.5.1.15). Catalysed by dihydropteroate synthase: folP (DDQ68_16725).
10. From the product of step 8: 6-Hydroxymethyl-7,8-dihydropterin diphosphate => Dihydropteroate. 6-Hydroxymethyl-7,8-dihydropterin diphosphate + 4-Aminobenzoate <=> Diphosphate + Dihydropteroate (R03067, EC 2.5.1.15). Catalysed by dihydropteroate synthase: folP.
11. Dihydropteroate => Dihydrofolate. Reaction R02237.
12. Dihydrofolate <=> Tetrahydrofolate. Reaction R00936 or R00939.

PreQ1 biosynthesis, GTP => 7-Aminomethyl-7-deazaguanine (module M00988, partly present)
1. GTP => Formamidopyrimidine nucleoside triphosphate. Reaction R00428 (DDQ68_11295), as in step 1 of module M00126.
2. Formamidopyrimidine nucleoside triphosphate => 2,5-Diaminopyrimidine nucleoside triphosphate. Reaction R05046 (DDQ68_11295), as in step 2 of module M00126.
3. 2,5-Diaminopyrimidine nucleoside triphosphate => 2,5-Diamino-6-(5'-triphosphoryl-3',4'-trihydroxy-2'-oxopentyl)-amino-4-oxopyrimidine. Reaction R05048 (DDQ68_11295), as in step 3 of module M00126.
4. 2,5-Diamino-6-(5'-triphosphoryl-3',4'-trihydroxy-2'-oxopentyl)-amino-4-oxopyrimidine => 7,8-Dihydroneopterin 3'-triphosphate. Reaction R04639 (DDQ68_11295), as in step 4 of module M00126.
5. 7,8-Dihydroneopterin 3'-triphosphate => 6-Carboxy-5,6,7,8-tetrahydropterin. 7,8-Dihydroneopterin 3'-triphosphate + H2O <=> 6-Carboxy-5,6,7,8-tetrahydropterin + Acetaldehyde + Triphosphate (R09959, EC 4.1.2.50). Catalysed by 6-pyruvoyltetrahydropterin/6-carboxytetrahydropterin synthase: DDQ68_11290.
6. 6-Carboxy-5,6,7,8-tetrahydropterin => 7-Carboxy-7-carbaguanine. 6-Carboxy-5,6,7,8-tetrahydropterin <=> 7-Carboxy-7-carbaguanine + Ammonia (R10002, EC 4.3.99.3). Catalysed by 7-carboxy-7-deazaguanine synthase: DDQ68_02605.
7. 7-Carboxy-7-carbaguanine => 7-Cyano-7-carbaguanine. Reaction R09978.
8. 7-Cyano-7-carbaguanine => 7-Aminomethyl-7-carbaguanine. Reaction R07605.

Further reactions
* 7,8-Dihydroneopterin 3'-triphosphate => 6-Pyruvoyltetrahydropterin. 7,8-Dihydroneopterin 3'-triphosphate <=> 6-Pyruvoyltetrahydropterin + Triphosphate (R04286, EC 4.2.3.12). Catalysed by 6-pyruvoyltetrahydropterin/6-carboxytetrahydropterin synthase: DDQ68_11290.
* GTP => (8S)-3',8-Cyclo-7,8-dihydroguanosine 5'-triphosphate. GTP + S-Adenosyl-L-methionine + Reduced acceptor <=> (8S)-3',8-Cyclo-7,8-dihydroguanosine 5'-triphosphate + 5'-Deoxyadenosine + L-Methionine + Acceptor (R09394, EC 4.1.99.22). Catalysed by GTP 3',8-cyclase: moaA (DDQ68_16920).
* (8S)-3',8-Cyclo-7,8-dihydroguanosine 5'-triphosphate => Precursor Z. (8S)-3',8-Cyclo-7,8-dihydroguanosine 5'-triphosphate + H2O <=> Precursor Z + Diphosphate (R11372, EC 4.6.1.17). Catalysed by cyclic pyranopterin monophosphate synthase: moaC (DDQ68_16900).
* 7,8-Dihydroneopterin => 7,8-Dihydroxanthopterin. 7,8-Dihydroneopterin + Oxygen <=> 7,8-Dihydroxanthopterin + Formate + Glycolaldehyde (R11037, EC 1.13.11.81). Catalysed by 7,8-dihydroneopterin aldolase/epimerase/oxygenase: folB.
* 7,8-Dihydroneopterin <=> 7,8-Dihydromonapterin (R11073, EC 5.1.99.8). Catalysed by 7,8-dihydroneopterin aldolase/epimerase/oxygenase: folB.
* 4a-Hydroxytetrahydrobiopterin => Dihydrobiopterin. 4a-Hydroxytetrahydrobiopterin <=> Dihydrobiopterin + H2O (R04734, EC 4.2.1.96). Catalysed by 4a-hydroxytetrahydrobiopterin dehydratase: DDQ68_21945.
* Chorismate => 4-Amino-4-deoxychorismate. Chorismate + L-Glutamine <=> 4-Amino-4-deoxychorismate + L-Glutamate (R01716, EC 2.6.1.85). Catalysed by para-aminobenzoate synthetase component I: DDQ68_06380.
